Pathway: Glycine, serine and threonine metabolism - Rubrivivax gelatinosus
KEGG pathway rge00260
Organism: Rubrivivax gelatinosus (Prokaryotes > Bacteria > Betaproteobacteria > Rubrivivax)
Genes are placed on KEGG's reference pathway by orthology. The organism may not use every step.
Class: Metabolism > Amino acid metabolism

Serine is derived from 3-phospho-D-glycerate, an intermediate of glycolysis, and glycine is derived from serine. Threonine is an essential amino acid, which animals cannot synthesize. In bacteria and plants, threonine is derived from aspartate.

## Threonine biosynthesis, aspartate => homoserine => threonine (module M00018, complete in this genome)
1. L-Aspartate => 4-Phospho-L-aspartate. ATP + L-Aspartate <=> ADP + 4-Phospho-L-aspartate (R00480, EC 2.7.2.4). Catalysed by aspartate kinase: lysC (RGE_31600).
2. 4-Phospho-L-aspartate => L-Aspartate 4-semialdehyde. L-Aspartate 4-semialdehyde + Orthophosphate + NADP+ <=> 4-Phospho-L-aspartate + NADPH + H+ (R02291, EC 1.2.1.11). Catalysed by aspartate-semialdehyde dehydrogenase: asd (RGE_12500).
3. L-Aspartate 4-semialdehyde <=> L-Homoserine. L-Homoserine + NAD+ <=> L-Aspartate 4-semialdehyde + NADH + H+ (R01773, EC 1.1.1.3). Catalysed by homoserine dehydrogenase: hom (RGE_32590). Alternatively: L-Homoserine + NADP+ <=> L-Aspartate 4-semialdehyde + NADPH + H+ (R01775, EC 1.1.1.3). Catalysed by homoserine dehydrogenase: hom.
4. L-Homoserine => O-Phospho-L-homoserine. ATP + L-Homoserine <=> ADP + O-Phospho-L-homoserine (R01771, EC 2.7.1.39). Catalysed by phosphoserine / homoserine phosphotransferase: thrH (RGE_32950); homoserine kinase type II: thrB (RGE_33890).
5. O-Phospho-L-homoserine => L-Threonine. O-Phospho-L-homoserine + H2O <=> L-Threonine + Orthophosphate (R01466, EC 4.2.3.1). Catalysed by threonine synthase: thrC (RGE_32580).

## Serine biosynthesis, glycerate-3P => serine (module M00020, complete in this genome)
1. 3-Phospho-D-glycerate <=> 3-Phosphonooxypyruvate. 3-Phospho-D-glycerate + NAD+ <=> 3-Phosphonooxypyruvate + NADH + H+ (R01513, EC 1.1.1.95). Catalysed by D-3-phosphoglycerate dehydrogenase / 2-oxoglutarate reductase: RGE_32770.
2. 3-Phosphonooxypyruvate <=> O-Phospho-L-serine. O-Phospho-L-serine + 2-Oxoglutarate <=> 3-Phosphonooxypyruvate + L-Glutamate (R04173, EC 2.6.1.52). Catalysed by phosphoserine aminotransferase: serC (RGE_11820).
3. O-Phospho-L-serine => L-Serine. O-Phospho-L-serine + H2O <=> L-Serine + Orthophosphate (R00582, EC 3.1.3.3). Catalysed by phosphoserine phosphatase: serB (RGE_26930); phosphoserine / homoserine phosphotransferase: thrH.

## Glycine cleavage system (module M00621, complete in this genome)
1. Glycine + Lipoylprotein <=> [Protein]-S8-aminomethyldihydrolipoyllysine + CO2 (R03425, EC 1.4.4.2). Catalysed by glycine cleavage system P protein (glycine dehydrogenase): gcvP (RGE_15940).
2. [Protein]-S8-aminomethyldihydrolipoyllysine + Tetrahydrofolate <=> Dihydrolipoylprotein + 5,10-Methylenetetrahydrofolate + Ammonia (R04125, EC 2.1.2.10). Catalysed by glycine cleavage system T protein (aminomethyltransferase): gcvT (RGE_15960).
3. Dihydrolipoylprotein => Lipoylprotein. Dihydrolipoylprotein + NAD+ <=> Lipoylprotein + NADH + H+ (R03815, EC 1.8.1.4). Catalysed by dihydrolipoyl dehydrogenase: lpdA (RGE_23670), odhL (RGE_27720).
4. From the substrate of step 2: Glycine + Tetrahydrofolate => Ammonia + 5,10-Methylenetetrahydrofolate. Glycine + Tetrahydrofolate + NAD+ <=> 5,10-Methylenetetrahydrofolate + Ammonia + CO2 + NADH + H+ (R01221, EC 1.4.1.27). Catalysed by glycine cleavage system P protein (glycine dehydrogenase): gcvP; dihydrolipoyl dehydrogenase: lpdA, odhL; glycine cleavage system T protein (aminomethyltransferase): gcvT; glycine cleavage system H protein: gcvH (RGE_15950).

## Cysteine biosynthesis, homocysteine + serine => cysteine (module M00338, complete in this genome)
1. L-Serine + L-Homocysteine => L-Cystathionine. L-Serine + L-Homocysteine <=> L-Cystathionine + H2O (R01290, EC 4.2.1.22). Catalysed by cystathionine beta-synthase: cbs (RGE_20080).
2. L-Cystathionine <=> L-Cysteine. L-Cystathionine + H2O <=> L-Cysteine + Ammonia + 2-Oxobutanoate (R01001, EC 4.4.1.1). Catalysed by cystathionine gamma-lyase: metB (RGE_20070).

## Further reactions
* Glycine <=> L-Serine. 5,10-Methylenetetrahydrofolate + Glycine + H2O <=> Tetrahydrofolate + L-Serine (R00945, EC 2.1.2.1). Catalysed by glycine hydroxymethyltransferase: RGE_02450, glyA (RGE_38960).
* L-Serine => Pyruvate. L-Serine <=> Pyruvate + Ammonia (R00220, EC 4.3.1.17, 4.3.1.19). Catalysed by L-serine dehydratase: sdaA (RGE_07090), sdaA (RGE_15930); threonine dehydratase: RGE_00690, ilvA (RGE_08060), RGE_13660.
* L-Threonine <=> Glycine. L-Threonine <=> Glycine + Acetaldehyde (R00751, EC 4.1.2.48). Catalysed by threonine aldolase: RGE_36580.
* Glycine <=> L-Allothreonine. L-Allothreonine <=> Glycine + Acetaldehyde (R06171, EC 4.1.2.48). Catalysed by threonine aldolase: RGE_36580.
* L-Threonine => 2-Oxobutanoate. L-Threonine <=> 2-Oxobutanoate + Ammonia (R00996, EC 4.3.1.19). Catalysed by threonine dehydratase: RGE_00690, ilvA, RGE_13660.
* L-Serine <=> D-Serine (R00589, EC 5.1.1.10). Catalysed by amino-acid racemase: RGE_30070.
* L-Serine => L-Cysteine. L-Serine + Hydrogen sulfide <=> L-Cysteine + H2O (R00891, EC 4.2.1.22). Catalysed by cystathionine beta-synthase: cbs.
* L-Serine => Phosphatidylserine. CDP-diacylglycerol + L-Serine <=> CMP + Phosphatidylserine (R01800, EC 2.7.8.8). Catalysed by CDP-diacylglycerol---serine O-phosphatidyltransferase: pssA (RGE_21870), pssA (RGE_28040).
* L-Serine => L-Tryptophan. L-Serine + Indoleglycerol phosphate <=> L-Tryptophan + D-Glyceraldehyde 3-phosphate + H2O (R02722, EC 4.2.1.20). Catalysed by tryptophan synthase alpha chain: trpA (RGE_12550); tryptophan synthase beta chain: trpB (RGE_12540); tryptophan synthase beta chain: RGE_26940.
* D-Glycerate <=> Hydroxypyruvate. D-Glycerate + NAD+ <=> Hydroxypyruvate + NADH + H+ (R01388, EC 1.1.1.81). Catalysed by glyoxylate/hydroxypyruvate/2-ketogluconate reductase: RGE_23550; glyoxylate/hydroxypyruvate reductase: RGE_45190.
* D-Glycerate <=> Hydroxypyruvate. D-Glycerate + NADP+ <=> Hydroxypyruvate + NADPH + H+ (R01392, EC 1.1.1.79, 1.1.1.81). Catalysed by glyoxylate/hydroxypyruvate/2-ketogluconate reductase: RGE_23550; glyoxylate/hydroxypyruvate reductase: RGE_45190.
* D-Glycerate => 2-Phospho-D-glycerate. D-Glycerate + ATP <=> 2-Phospho-D-glycerate + ADP (R08572, EC 2.7.1.165). Catalysed by glycerate 2-kinase: ttuD (RGE_00220).
* 2-Phospho-D-glycerate <=> 3-Phospho-D-glycerate (R01518, EC 5.4.2.11). Catalysed by 2,3-bisphosphoglycerate-dependent phosphoglycerate mutase: gpmA (RGE_41950); 2,3-bisphosphoglycerate-dependent phosphoglycerate mutase: gpmB (RGE_44310), gpmB (RGE_46250).

## Modules complete in this genome
* Serine biosynthesis, glycerate-3P => serine (M00020)
* Cysteine biosynthesis, homocysteine + serine => cysteine (M00338)
* Threonine biosynthesis, aspartate => homoserine => threonine (M00018)
* Glycine cleavage system (M00621)
